Organism: Theileria parva. Proteins placed by automatic annotation (unreviewed entries).

Sub-pathway: XMP from IMP
Step 1 of 1: IMP dehydrogenase (EC 1.1.1.205). Genes: TP03_0220 (Q4N0C9)
  IMP + NAD(+) + H2O = XMP + NADH + H(+) [RHEA:11708]

Pathway: XMP biosynthesis via de novo pathway (purine metabolism) in Theileria parva.
